Autophagy

Organism: Xenopus tropicalis
Source: Reactome R-XTR-9612973; GO: autophagy (GO:0006914)

Inferred computationally, by protein orthology, from the curated human pathway; names of forms and residue numbers follow that pathway's proteins.

References, PMID: 24296784, 23725295

Contains the pathways:
- Macroautophagy

Participating genes (sub-pathways included) (78): ambra1, arl13b, atg101, atg12, atg13, atg14, atg16l1, atg16l2, atg3, atg4a, atg4b, atg4c, atg4d, atg5, atg7, atg9a, atg9b, becn1, cetn2, cetn4, cftr, chmp2a, chmp2b, chmp3, chmp4b, chmp4c, chmp6, dync1i1, dync1i2, dync1li1, dync1li2, dynll1, gabarapl1, gabarapl2, ift88, lamtor1, lamtor2, lamtor3l, lamtor4, lamtor5, map1lc3a, map1lc3c, mfn1, mfn2, mlst8, mtmr14, mtmr3, optn, park7, pcnt, pik3r4, prkab1, prkab2, prkag1, prkag2, prkag3, rb1cc1, rheb, rps27a, rptor, rraga, rragc, rragd, sqstm1, tbk1, tomm20, tsc1, tsc2, uba52, ubc, ulk1, uvrag, vdac1, vdac2, vdac3, wdr45, wdr45b, wipi1